Glycolysis in Paenarthrobacter aurescens TC1

Class: Carbohydrate degradation. Proteins placed by automatic annotation (unreviewed entries).

Sub-pathway: D-glyceraldehyde 3-phosphate and glycerone phosphate from D-glucose
Step 2 of 4: glucose-6-phosphate isomerase (EC 5.3.1.9). Genes: pgi (AAur_2095, A1R6H7)
  alpha-D-glucose 6-phosphate = beta-D-fructose 6-phosphate [RHEA:11816]
Step 3 of 4: 6-phosphofructokinase (EC 2.7.1.11). Genes: pfkA (AAur_2976, A1R8X2)
  beta-D-fructose 6-phosphate + ATP = beta-D-fructose 1,6-bisphosphate + ADP + H(+) [RHEA:16109]
Step 4 of 4: fructose-bisphosphate aldolase (EC 4.1.2.13). Genes: fbaA (AAur_0555, A1R2A1)
  beta-D-fructose 1,6-bisphosphate = D-glyceraldehyde 3-phosphate + dihydroxyacetone phosphate [RHEA:14729]

Sub-pathway: D-glyceraldehyde 3-phosphate from glycerone phosphate
Step 1 of 1: triose-phosphate isomerase (EC 5.3.1.1). Genes: AAur_1109 (A1R3T4), tpiA (AAur_2090, A1R6H2)
  D-glyceraldehyde 3-phosphate = dihydroxyacetone phosphate [RHEA:18585]

Sub-pathway: pyruvate from D-glyceraldehyde 3-phosphate
Step 3 of 5: phosphoglycerate mutase (2,3-diphosphoglycerate-dependent) (EC 5.4.2.11); phosphoglycerate mutase (2,3-diphosphoglycerate-independent) (EC 5.4.2.12). Genes: gpm (AAur_0892, A1R374)
  (2R)-2-phosphoglycerate = (2R)-3-phosphoglycerate [RHEA:15901]
Step 5 of 5: pyruvate kinase (EC 2.7.1.40). Genes: pyk (AAur_1844, A1R5T3)
  pyruvate + ATP = phosphoenolpyruvate + ADP + H(+) [RHEA:18157]
